DTMP biosynthesis via salvage pathway in Gymnodraco acuticeps

Class: Pyrimidine metabolism. Proteins placed by automatic annotation (unreviewed entries).

Sub-pathway: dTMP from thymine
Step 1 of 2: thymidine phosphorylase (EC 2.4.2.4); pyrimidine-nucleoside phosphorylase (EC 2.4.2.2). Genes: tymp (A0A6P8W033)
  thymidine + phosphate = 2-deoxy-alpha-D-ribose 1-phosphate + thymine [RHEA:16037]
